Gluconeogenesis in Dissulfurimicrobium hydrothermale Sh68

Genome GCF_022026155.1 (Other_Bacteria); 3 of 6 orthologous groups present.

- PpsA, Phosphoenolpyruvate synthase/pyruvate phosphate dikinase (COG0574; EC 2.7.9.1;EC 2.7.9.2): LGS26_RS06720 (WP_237888125.1, 811 aa), LGS26_RS08515 (WP_237888451.1, 1418 aa), LGS26_RS08740 (WP_237888490.1, 882 aa), LGS26_RS08745 (WP_237888491.1, 805 aa), LGS26_RS08765 (WP_237888495.1, 863 aa)
  pyruvate + phosphate + ATP = phosphoenolpyruvate + AMP + diphosphate + H(+); pyruvate + ATP + H2O = phosphoenolpyruvate + AMP + phosphate + 2 H(+)
- Fbp, Fructose-1,6-bisphosphatase (COG0158; EC 3.1.3.11): LGS26_RS09055 (WP_237888548.1, 339 aa)
  beta-D-fructose 1,6-bisphosphate + H2O = beta-D-fructose 6-phosphate + phosphate
- SuhB, Archaeal fructose-1,6-bisphosphatase (COG0483; EC 3.1.3.11): LGS26_RS04475 (WP_237889626.1, 289 aa)
  beta-D-fructose 1,6-bisphosphate + H2O = beta-D-fructose 6-phosphate + phosphate
Not found in this genome: PckA (COG1866), PckG (COG1274), FbpC (COG3855)
